Translation initiation complex formation

Organism: Schizosaccharomyces pombe
Source: Reactome R-SPO-72649

Inferred computationally, by protein orthology, from the curated human pathway; names of forms and residue numbers follow that pathway's proteins.

Parent pathway: Activation of the mRNA upon binding of the cap-binding complex and eIFs, and subsequent binding to 43S

References, PMID: 641056, 9732867, 6853548, 592399

Steps (the source gives no order; links and order are inferred where one step's product is used by another):

Step 1. Formation of translation initiation complexes containing mRNA that does not circularize
Inputs: mRNA:eIF4F:eIF4B:eIF4H + 43S complex + tif11
Outputs: tif11 + 48S complex
Takes place in: cytosol
Where:
  mRNA:eIF4F:eIF4B:eIF4H = complex of eIF4F, sce3(1-611), sce3(2-248), Ghost homologue of mRNA
  eIF4F = complex of tif471, tif452, eIF4A subunits complex
  eIF4A subunits complex = complex of EIF4A1 (tif1), EIF4A2 (tif1)
  43S complex = complex of eIF3 subunits complex, ternary complex, 40S ribosomal complex, tif11
  eIF3 subunits complex = complex of Ghost homologue of EIF3L, tif35, EIF3B (SPAC25G10.08), int6, EIF3J (SPAC3A12.13c), tif32, nip1, EIF3M, Ghost homologue of EIF3K, moe1, EIF3F, EIF3H, sum1
  ternary complex = complex of eIF2:GTP, Met-tRNAi
  eIF2:GTP = complex of EIF2S1:EIF2S2:EIF2S3, GTP
  EIF2S1:EIF2S2:EIF2S3 = complex of EIF2S3 (tif213), tif211, tif212
  40S ribosomal complex = complex of rps1002, Homologues of RPS15, Homologues of RPS5, Homologues of RPS16, RPS4X,RPS4Y1,RPS4Y2, RPS3, RPS27, rps2501, RPS20, Homologues of RPS24, rps101, rps802, Ghost homologue of 18S rRNA, rps1201, Ghost homologue of RPS27A(77-156), Homologues of RPS15A, rps2602, RPS2(1-293), rps602, Homologues of RPS18, RPS13, Ghost homologue of FAU, Homologues of RPS14, rps1901, RPS29, Homologues of RPS17, RPS7, Homologues of RPS23, Homologues of RPS11, rps001, RPS21, Homologues of RPS28, rps901
  Homologues of RPS15 = any of rps1501, rps1502
  Homologues of RPS5 = any of RPS5, rps502
  Homologues of RPS16 = any of rps1601, rps1602
  RPS4X,RPS4Y1,RPS4Y2 = any of Homologues of RPS4X, Homologues of RPS4Y1
  Homologues of RPS4X = any of rps401(2-263), rps402(2-263)
  Homologues of RPS4Y1 = any of rps401(1-263), rps403, rps402(1-263)
  Homologues of RPS24 = any of rps2401, rps2402
  Homologues of RPS15A = any of rps2201, rps2202
  Homologues of RPS18 = any of rps1801, rps1802
  Homologues of RPS14 = any of rps1401, rps1402
  Homologues of RPS17 = any of rps1701, rps1702
  Homologues of RPS23 = any of RPS23, rps2302
  Homologues of RPS11 = any of rps1101, rps1102
  Homologues of RPS28 = any of rps2801, rps2802
  48S complex = complex of eIF4F, sce3(1-611), sce3(2-248), Ghost homologue of mRNA, 43S complex
References, PMID: 641056, 9732867, 6853548, 592399
Follows, from another pathway: Cap-bound mRNA is activated by helicases (in Activation of the mRNA upon binding of the cap-binding complex and eIFs, and subsequent binding to 43S)
Next: step 2
Leads on, in another pathway, to: Ribosomal scanning (in Ribosomal scanning and start codon recognition)

Step 2. Formation of translation initiation complexes yielding circularized Ceruloplasmin mRNA in a 'closed-loop' conformation
Inputs: Ceruloplasmin mRNA:eIF4F:eIF4B:eIF4H + 43S complex + Homologues of PABPC1 + tif11
Outputs: 43S: Ceruloplasmin mRNA:eIF4F:eIF4B:eIF4H:PABP + tif11
Takes place in: cytosol
Where:
  Ceruloplasmin mRNA:eIF4F:eIF4B:eIF4H = complex of eIF4F, sce3(1-611), Ghost homologue of Ceruloplasmin mRNA, sce3(2-248)
  Homologues of PABPC1 = any of pab1(1-636), rnp24, crp79
  43S: Ceruloplasmin mRNA:eIF4F:eIF4B:eIF4H:PABP = complex of eIF4F, sce3(1-611), Ghost homologue of Ceruloplasmin mRNA, sce3(2-248), 43S complex, Homologues of PABPC1
References, PMID: 9857202, 11058101
Follows, from another pathway: Cap-bound mRNA is activated by helicases (in Activation of the mRNA upon binding of the cap-binding complex and eIFs, and subsequent binding to 43S)
Next: step 1
Leads on, in another pathway, to: Association of phospho-L13a with GAIT element of Ceruloplasmin mRNA (in L13a-mediated translational silencing of Ceruloplasmin expression)

Genes (65): SPAC25G10.08, SPAC3A12.13c, crp79, eif3f, eif3h, eif3m, int6, moe1, nip1, pab1, rnp24, rps001, rps1002, rps101, rps1101, rps1102, rps1201, rps13, rps1401, rps1402, rps1501, rps1502, rps1601, rps1602, rps1701, rps1702, rps1801, rps1802, rps1901, rps2, rps20, rps21, rps2201, rps2202, rps23, rps2302, rps2401, rps2402, rps2501, rps2602, rps27, rps2801, rps2802, rps29, rps3, rps401, rps402, rps403, rps5, rps502, rps602, rps7, rps802, rps901, sce3, sum1, tif1, tif11, tif211, tif212, tif213, tif32, tif35, tif452, tif471